A KEGG organism pathway
Organism: Clostridium fermenticellae (Prokaryotes > Bacteria > Clostridia > Clostridium)
Projected from a reference pathway through KEGG orthologs, so not all of it need apply to this organism.

Reactions
  1-Acyl-sn-glycerol 3-phosphate => Phosphatidate. Phosphatidate + CoA <=> 1-Acyl-sn-glycerol 3-phosphate + Acyl-CoA (R02241, EC 2.3.1.51). Catalysed by 1-acyl-sn-glycerol-3-phosphate acyltransferase: D4Z93_12210, D4Z93_05055.
  Glycerol => sn-Glycerol 3-phosphate. ATP + Glycerol <=> ADP + sn-Glycerol 3-phosphate (R00847, EC 2.7.1.30). Catalysed by glycerol kinase: glpK (D4Z93_09445).
  1,2-Diacyl-sn-glycerol => Phosphatidate. ATP + 1,2-Diacyl-sn-glycerol <=> ADP + Phosphatidate (R02240, EC 2.7.1.107). Catalysed by diacylglycerol kinase (ATP): D4Z93_10760; diacylglycerol kinase (ATP): D4Z93_12265.
  1,2-Diacyl-sn-glycerol => 3-D-Glucosyl-1,2-diacylglycerol. UDP-glucose + 1,2-Diacyl-sn-glycerol <=> UDP + 3-D-Glucosyl-1,2-diacylglycerol (R02689, EC 2.4.1.315). Catalysed by processive 1,2-diacylglycerol beta-glucosyltransferase: D4Z93_00815.
  3-D-Glucosyl-1,2-diacylglycerol => Diglucosyldiacylglycerol. 3-D-Glucosyl-1,2-diacylglycerol + UDP-glucose <=> Diglucosyldiacylglycerol + UDP (R04377, EC 2.4.1.315). Catalysed by processive 1,2-diacylglycerol beta-glucosyltransferase: D4Z93_00815.
  Diglucosyldiacylglycerol => Glycerophosphoglycoglycerolipid. Phosphatidylglycerol + Diglucosyldiacylglycerol <=> 1,2-Diacyl-sn-glycerol + Glycerophosphoglycoglycerolipid (R05081, EC 2.7.8.20). Catalysed by lipoteichoic acid synthase: D4Z93_09470.
  alpha-Kojibiosyldiacylglycerol => Glycerophosphoglycoglycerolipid. Phosphatidylglycerol + alpha-Kojibiosyldiacylglycerol <=> 1,2-Diacyl-sn-glycerol + Glycerophosphoglycoglycerolipid (R10849, EC 2.7.8.20). Catalysed by lipoteichoic acid synthase: D4Z93_09470.
  D-Glycerate => 2-Phospho-D-glycerate. D-Glycerate + ATP <=> 2-Phospho-D-glycerate + ADP (R08572, EC 2.7.1.165). Catalysed by glycerate 2-kinase: D4Z93_02815.
  Acyl-[acyl-carrier protein] => Acyl phosphate. Acyl-[acyl-carrier protein] + Orthophosphate <=> Acyl phosphate + Acyl-carrier protein (R12240, EC 2.3.1.274). Catalysed by phosphate acyltransferase: plsX (D4Z93_05700).

Name of this pathway: Glycerolipid metabolism - Clostridium fermenticellae
KEGG pathway cfer00561
Class: Metabolism > Lipid metabolism
